A KEGG organism pathway
Organism: Ochotona curzoniae (black-lipped pika) (Eukaryotes > Animals > Mammals > Lagomorpha)
The steps and any description are KEGG's general ones. This genome's genes are matched to them by orthology.

[Reaction sequence 1 (genes listed for only part of it)]
Step 1: L-Histidine => Urocanate. L-Histidine <=> Urocanate + Ammonia (R01168, EC 4.3.1.3). Catalysed by histidine ammonia-lyase: HAL (121156703).
Step 2: Urocanate => 4-Imidazolone-5-propanoate. 4-Imidazolone-5-propanoate <=> Urocanate + H2O (R02914, EC 4.2.1.49). Catalysed by urocanate hydratase: UROC1 (121165907).
Step 3: 4-Imidazolone-5-propanoate => N-Formimino-L-glutamate. 4-Imidazolone-5-propanoate + H2O <=> N-Formimino-L-glutamate (R02288, EC 3.5.2.7). Catalysed by imidazolonepropionase: AMDHD1 (121162479).
Step 4: N-Formimino-L-glutamate => N-Formyl-L-glutamate. Reaction R02286. No gene is listed for this step.
Step 5: N-Formyl-L-glutamate => L-Glutamate. Reaction R00525. No gene is listed for this step.
* Alternative to steps 4-5: N-Formimino-L-glutamate <=> L-Glutamate. 5-Formiminotetrahydrofolate + L-Glutamate <=> Tetrahydrofolate + N-Formimino-L-glutamate (R02287, EC 2.1.2.5). Catalysed by glutamate formiminotransferase / formiminotetrahydrofolate cyclodeaminase: FTCD (121160635).

[Further reactions]
* N(pi)-Methyl-L-histidine => beta-Alanyl-N(pi)-methyl-L-histidine. ATP + N(pi)-Methyl-L-histidine + beta-Alanine <=> ADP + Orthophosphate + beta-Alanyl-N(pi)-methyl-L-histidine (R03286, EC 6.3.2.11). Catalysed by carnosine synthase: CARNS1 (121150294).
* beta-Alanyl-N(pi)-methyl-L-histidine => N(pi)-Methyl-L-histidine. beta-Alanyl-N(pi)-methyl-L-histidine + H2O <=> beta-Alanine + N(pi)-Methyl-L-histidine (R03288, EC 3.4.13.20). Catalysed by beta-Ala-His dipeptidase: CNDP1 (121159602).
* Imidazole-4-acetaldehyde => Imidazole-4-acetate. Imidazole-4-acetaldehyde + NAD+ + H2O <=> Imidazole-4-acetate + NADH + H+ (R04065, EC 1.2.1.3). Catalysed by aldehyde dehydrogenase (NAD+): ALDH1B1 (121144897), ALDH16A1 (121154866), ALDH2 (121160869), ALDH3A2 (121170022); aldehyde dehydrogenase family 9 member A1: ALDH9A1 (121171509); aldehyde dehydrogenase family 7 member A1: ALDH7A1 (121148908), 121167526.
* N-Formyl-L-aspartate => L-Aspartate. N-Formyl-L-aspartate + H2O <=> Formate + L-Aspartate (R00526, EC 3.5.1.15). Catalysed by aspartoacylase: ASPA (121169866).
* L-Histidine => Carnosine. ATP + L-Histidine + beta-Alanine <=> ADP + Orthophosphate + Carnosine (R01164, EC 6.3.2.11). Catalysed by carnosine synthase: CARNS1.
* Carnosine => L-Histidine. Carnosine + H2O <=> beta-Alanine + L-Histidine (R01166, EC 3.4.13.18, 3.4.13.20). Catalysed by beta-Ala-His dipeptidase: CNDP1; cytosolic nonspecific dipeptidase: CNDP2 (121159732).
* L-Histidine => Histamine. L-Histidine <=> Histamine + CO2 (R01167, EC 4.1.1.22). Catalysed by histidine decarboxylase: HDC (121149221).
* Histamine => Imidazole-4-acetaldehyde. Histamine + Oxygen + H2O <=> Imidazole-4-acetaldehyde + Ammonia + Hydrogen peroxide (R02150, EC 1.4.3.22). Catalysed by diamine oxidase: AOC1 (121170940).
* Histamine => N-Methylhistamine. S-Adenosyl-L-methionine + Histamine <=> S-Adenosyl-L-homocysteine + N-Methylhistamine (R02155, EC 2.1.1.8). Catalysed by histamine N-methyltransferase: HNMT (121150577).
* N-Methylhistamine => Methylimidazole acetaldehyde. N-Methylhistamine + H2O + Oxygen <=> Methylimidazole acetaldehyde + Ammonia + Hydrogen peroxide (R04674, EC 1.4.3.22). Catalysed by diamine oxidase: AOC1.
* Methylimidazole acetaldehyde => Methylimidazoleacetic acid. Methylimidazole acetaldehyde + NAD+ + H2O <=> Methylimidazoleacetic acid + NADH + H+ (R04996, EC 1.2.1.5). Catalysed by aldehyde dehydrogenase (NAD(P)+): 121150082, ALDH3B1 (121150226).
* Carnosine => beta-Alanyl-N(pi)-methyl-L-histidine. S-Adenosyl-L-methionine + Carnosine <=> S-Adenosyl-L-homocysteine + beta-Alanyl-N(pi)-methyl-L-histidine (R02144, EC 2.1.1.22). Catalysed by carnosine N-methyltransferase: CARNMT1 (121162026).

Name of this pathway: Histidine metabolism - Ochotona curzoniae (black-lipped pika)
KEGG pathway ocz00340
Class: Metabolism > Amino acid metabolism

[Modules complete in this genome]
* Histidine degradation, histidine => N-formiminoglutamate => glutamate (M00045)
